Organism: Lolium perenne
Source: MapMan bin assignment (PLAZA 5.0)

Genes assigned to this bin (3):
- V3.Lp_chr3_0G5274
- V3.Lp_chr4_0G14920
- V3.Lp_chr7_0.1G1754

MapMan bin: Carbohydrate metabolism > mannose metabolism > phosphomannose isomerase (PMI)
Identifier: 3.6.1
Parent bin: Carbohydrate metabolism > mannose metabolism
